# Lipid metabolism > sphingolipid biosynthesis > serine C-palmitoyltransferase complex > catalytic subunit LCB2

Organism: Musa acuminata
Source: MapMan bin assignment (PLAZA 5.0)

Genes assigned to this bin (7):
Ma03_g31210, Ma06_g07730, Ma06_g09640, Ma06_g17990, Ma07_g27590, Ma09_g29790, Ma10_g12210

Identifier: 5.4.1.2
Parent bin: Lipid metabolism > sphingolipid biosynthesis > serine C-palmitoyltransferase complex
